CTP biosynthesis via de novo pathway in Pycnonotus jocosus

Class: Pyrimidine metabolism. Proteins placed by automatic annotation (unreviewed entries).

Sub-pathway: CTP from UDP
Step 2 of 2: CTP synthase (glutamine hydrolyzing) (EC 6.3.4.2). Genes: Ctps2 (PYCJOC_R01200, A0A7L2NMG0), Ctps1 (PYCJOC_R04199, A0A7L2NT04)
  UTP + L-glutamine + ATP + H2O = CTP + L-glutamate + ADP + phosphate + 2 H(+) [RHEA:26426]
